Protein homeostasis > ubiquitin-proteasome system > membrane-associated protein degradation > inner nuclear membrane-associated protein degradation (INMAD) > substrate-to-CDC48 bridging factor (PUX3/4/5)
Saccharum spontaneum, MapMan bin assignment (PLAZA 5.0)

Identifier: 19.2.4.5.1
Parent bin: Protein homeostasis > ubiquitin-proteasome system > membrane-associated protein degradation > inner nuclear membrane-associated protein degradation (INMAD)

Genes assigned to this bin (6):
Sspon.05G0009710-1A, Sspon.05G0009710-2C, Sspon.05G0009710-3D, Sspon.08G0005360-1A, Sspon.08G0005360-3C, Sspon.08G0005360-4D
